Glyoxylate cycle in Nesterenkonia alkaliphila

Class: Carbohydrate metabolism. Proteins placed by automatic annotation (unreviewed entries).

Sub-pathway: (S)-malate from isocitrate
Step 2 of 2: malate synthase (EC 2.3.3.9). Genes: aceB (GNZ21_04265, A0A7K1UHK4)
  glyoxylate + acetyl-CoA + H2O = (S)-malate + CoA + H(+) [RHEA:18181]
